L-lysine biosynthesis via DAP pathway in Knoellia koreensis

Class: Amino-acid biosynthesis. Proteins placed by automatic annotation (unreviewed entries).

Sub-pathway: (S)-tetrahydrodipicolinate from L-aspartate
Step 1 of 4: aspartate kinase (EC 2.7.2.4). Genes: HJG52_14435 (A0A849HBT2)
  L-aspartate + ATP = 4-phospho-L-aspartate + ADP [RHEA:23776]
Step 2 of 4: aspartate-semialdehyde dehydrogenase (EC 1.2.1.11). Genes: HJG52_14430 (A0A849HGV7), asd (HJG52_00595, A0A849HII6)
  L-aspartate 4-semialdehyde + phosphate + NADP(+) = 4-phospho-L-aspartate + NADPH + H(+) [RHEA:24284]
Step 3 of 4: 4-hydroxy-tetrahydrodipicolinate synthase (EC 4.3.3.7). Genes: dapA (HJG52_08425, A0A849HFJ2)
  L-aspartate 4-semialdehyde + pyruvate = (2S,4S)-4-hydroxy-2,3,4,5-tetrahydrodipicolinate + H2O + H(+) [RHEA:34171]
Step 4 of 4: 4-hydroxy-tetrahydrodipicolinate reductase (EC 1.17.1.8). Genes: dapB (HJG52_08465, A0A849H861)
  (S)-2,3,4,5-tetrahydrodipicolinate + NAD(+) + H2O = (2S,4S)-4-hydroxy-2,3,4,5-tetrahydrodipicolinate + NADH + H(+) [RHEA:35323]
  (S)-2,3,4,5-tetrahydrodipicolinate + NADP(+) + H2O = (2S,4S)-4-hydroxy-2,3,4,5-tetrahydrodipicolinate + NADPH + H(+) [RHEA:35331]

Sub-pathway: LL-2,6-diaminopimelate from (S)-tetrahydrodipicolinate (succinylase route)
Step 1 of 3: 2,3,4,5-tetrahydropyridine-2,6-dicarboxylate N-succinyltransferase (EC 2.3.1.117). Genes: dapD (HJG52_07820, A0A849HH02)
  (S)-2,3,4,5-tetrahydrodipicolinate + succinyl-CoA + H2O = (S)-2-succinylamino-6-oxoheptanedioate + CoA [RHEA:17325]

Sub-pathway: DL-2,6-diaminopimelate from LL-2,6-diaminopimelate
Step 1 of 1: diaminopimelate epimerase (EC 5.1.1.7). Genes: dapF (HJG52_00355, A0A849H3T8)
  (2S,6S)-2,6-diaminopimelate = meso-2,6-diaminopimelate [RHEA:15393]

Sub-pathway: L-lysine from DL-2,6-diaminopimelate
Step 1 of 1: diaminopimelate decarboxylase (EC 4.1.1.20). Genes: lysA (HJG52_07010, A0A849HCU4)
  meso-2,6-diaminopimelate + H(+) = L-lysine + CO2 [RHEA:15101]
